Organism: Polyporus arcularius HHB13444. Proteins placed by automatic annotation (unreviewed entries).

Sub-pathway: D-glyceraldehyde 3-phosphate and beta-D-fructose 6-phosphate from D-ribose 5-phosphate and D-xylulose 5-phosphate (non-oxidative stage)
Step 2 of 3: transaldolase (EC 2.2.1.2). Genes: K466DRAFT_662905 (A0A5C3PFI2)
  D-sedoheptulose 7-phosphate + D-glyceraldehyde 3-phosphate = D-erythrose 4-phosphate + beta-D-fructose 6-phosphate [RHEA:17053]

Sub-pathway: D-ribulose 5-phosphate from D-glucose 6-phosphate (oxidative stage)
Step 1 of 3: glucose-6-phosphate dehydrogenase (NADP(+)) (EC 1.1.1.49); glucose-6-phosphate dehydrogenase [NAD(P)(+)] (EC 1.1.1.363). Genes: K466DRAFT_287970 (A0A5C3PPZ2)
  D-glucose 6-phosphate + NADP(+) = 6-phospho-D-glucono-1,5-lactone + NADPH + H(+) [RHEA:15841]
Step 2 of 3: 6-phosphogluconolactonase (EC 3.1.1.31). Genes: K466DRAFT_585951 (A0A5C3PF87)
  6-phospho-D-glucono-1,5-lactone + H2O = 6-phospho-D-gluconate + H(+) [RHEA:12556]
Step 3 of 3: phosphogluconate dehydrogenase (NADP(+)-dependent, decarboxylating) (EC 1.1.1.44). Genes: K466DRAFT_575604 (A0A5C3PF97)
  6-phospho-D-gluconate + NADP(+) = D-ribulose 5-phosphate + CO2 + NADPH [RHEA:10116]

Sub-pathway: D-xylulose 5-phosphate from D-ribulose 5-phosphate (non-oxidative stage)
Step 1 of 1: ribulose-phosphate 3-epimerase (EC 5.1.3.1). Genes: K466DRAFT_499176 (A0A5C3P436)
  D-ribulose 5-phosphate = D-xylulose 5-phosphate [RHEA:13677]

Not placed at a step:
Other members. Genes: K466DRAFT_565563 (A0A5C3PBM0), K466DRAFT_599744 (A0A5C3PD21), K466DRAFT_485589 (A0A5C3PM40)

Pathway: pentose phosphate pathway (carbohydrate degradation) in Polyporus arcularius HHB13444.
